Exchange and demand reactions in Flavobacterium frigidarium
Subsystem of Flavobacterium_frigidarium_S26_bc22__testmultiplegenomes.RAST.fbamodel (TheMEMOLab/SalmonMicrobialGenomeAtlas_SMGA), a genome-scale metabolic model of Flavobacterium frigidarium. It holds 76 reactions.

Boundary reactions, extracellular_0, both ways: H+; Nitrite; Pb; ARSENOBETAINE; PPi; Cd2+; Cbl; Cu2+; Cys-Gly; NH3; Xanthosine; K+; Nicotinamide ribonucleotide; Glycerol; Phosphate; Xylose; L-Aspartate; Mg; Fe2+; fe3; BET; Mn2+; Co2+; Cl-; Hg2+; Nitrate; L-Glutamate; Sulfate; O2; Vitamin B12; Choline; Methanol; Calomide; Ala-Ala; Enterobactin; Fe-enterochlin; CO2; Methane; Na+; H2; H2O; L-Histidine; L-Isoleucine; L-Lysine; Niacin; L-Methionine; L-Tryptophan; L-Tyrosine; Glycine; L-Alanine; Spermidine; L-Threonine; L-Serine; PAN; Heme; Folate; Pyridoxal; L-Asparagine; L-Leucine; Riboflavin; Thiamin; L-Phenylalanine; L-Arginine; Putrescine; L-Proline; BIOT; L-Valine; S-Adenosyl-L-methionine; L-Cysteine; L-Glutamine; D-Glucose; Ca2+; Zn2+; 1,2-Diacyl-sn-glycerol dioctadecanoyl.
Boundary reactions, cytosol_0, both ways: S-Adenosyl-4-methylthio-2-oxobutanoate; Biomass.